Organism: Rhodnius neglectus. Proteins placed by automatic annotation (unreviewed entries).

Sub-pathway: CTP from UDP
Step 2 of 2: CTP synthase (glutamine hydrolyzing) (EC 6.3.4.2). Genes: A0A0N7Z994
  UTP + L-glutamine + ATP + H2O = CTP + L-glutamate + ADP + phosphate + 2 H(+) [RHEA:26426]

Pathway: CTP biosynthesis via de novo pathway (pyrimidine metabolism) in Rhodnius neglectus.
